Citrate cycle (TCA cycle) - Rheinheimera sp. D18
KEGG pathway rhh00020
Organism: Rheinheimera sp. D18 (Prokaryotes > Bacteria > other Gammaproteobacteria > Rheinheimera)
Projected from a reference pathway through KEGG orthologs, so not all of it need apply to this organism.
Class: Metabolism > Carbohydrate metabolism

The citrate cycle (TCA cycle, Krebs cycle) is an important aerobic pathway for the final steps of the oxidation of carbohydrates and fatty acids. The cycle starts with acetyl-CoA, the activated form of acetate, derived from glycolysis and pyruvate oxidation for carbohydrates and from beta oxidation of fatty acids. The two-carbon acetyl group in acetyl-CoA is transferred to the four-carbon compound of oxaloacetate to form the six-carbon compound of citrate. In a series of reactions two carbons in citrate are oxidized to CO2 and the reaction pathway supplies NADH for use in the oxidative phosphorylation and other metabolic processes. The pathway also supplies important precursor metabolites including 2-oxoglutarate. At the end of the cycle the remaining four-carbon part is transformed back to oxaloacetate. According to the genome sequence data, many organisms seem to lack genes for the full cycle, but contain genes for specific segments.

## Citrate cycle (TCA cycle, Krebs cycle) (module M00009, complete in this genome)
(1) Acetyl-CoA + Oxaloacetate <=> Citrate. Citrate + CoA <=> Acetyl-CoA + H2O + Oxaloacetate (R00351, EC 2.3.3.1, 2.3.3.5). Catalysed by citrate synthase: gltA (E0Z06_08355); 2-methylcitrate synthase: E0Z06_08080.
(2) Citrate <=> Isocitrate. Citrate <=> cis-Aconitate + H2O (R01325, EC 4.2.1.3). Catalysed by aconitate hydratase: acnA (E0Z06_11160); aconitate hydratase 2 / 2-methylisocitrate dehydratase: acnB (E0Z06_02770). Then: Isocitrate <=> cis-Aconitate + H2O (R01900, EC 4.2.1.3). Catalysed by aconitate hydratase: acnA; aconitate hydratase 2 / 2-methylisocitrate dehydratase: acnB. Alternatively: Citrate <=> Isocitrate (R01324, EC 4.2.1.3). Catalysed by aconitate hydratase: acnA; aconitate hydratase 2 / 2-methylisocitrate dehydratase: acnB.
(3) Isocitrate => 2-Oxoglutarate. Isocitrate + NADP+ <=> Oxalosuccinate + NADPH + H+ (R01899, EC 1.1.1.42). Catalysed by isocitrate dehydrogenase: E0Z06_06155. Then: Oxalosuccinate <=> 2-Oxoglutarate + CO2 (R00268, EC 1.1.1.42). Catalysed by isocitrate dehydrogenase: E0Z06_06155. Alternatively: Isocitrate + NADP+ <=> 2-Oxoglutarate + CO2 + NADPH + H+ (R00267, EC 1.1.1.42). Catalysed by isocitrate dehydrogenase: E0Z06_06155. Alternatively: Isocitrate + NAD+ <=> 2-Oxoglutarate + CO2 + NADH + H+ (R00709, EC 1.1.1.41). Catalysed by isocitrate dehydrogenase (NAD+): E0Z06_03575.
(4) 2-Oxoglutarate + Enzyme N6-(lipoyl)lysine => [Dihydrolipoyllysine-residue succinyltransferase] S-succinyldihydrolipoyllysine. 2-Oxoglutarate + Thiamin diphosphate <=> 3-Carboxy-1-hydroxypropyl-ThPP + CO2 (R00621, EC 1.2.4.2). Catalysed by 2-oxoglutarate dehydrogenase E1 component: E0Z06_08330. Then: 3-Carboxy-1-hydroxypropyl-ThPP + Enzyme N6-(lipoyl)lysine <=> [Dihydrolipoyllysine-residue succinyltransferase] S-succinyldihydrolipoyllysine + Thiamin diphosphate (R03316, EC 1.2.4.2). Catalysed by 2-oxoglutarate dehydrogenase E1 component: E0Z06_08330. Alternatively: 2-Oxoglutarate + Enzyme N6-(lipoyl)lysine <=> [Dihydrolipoyllysine-residue succinyltransferase] S-succinyldihydrolipoyllysine + CO2 (R01700, EC 1.2.4.2). Catalysed by 2-oxoglutarate dehydrogenase E1 component: E0Z06_08330.
(5) [Dihydrolipoyllysine-residue succinyltransferase] S-succinyldihydrolipoyllysine <=> Succinyl-CoA + Enzyme N6-(dihydrolipoyl)lysine. Succinyl-CoA + Enzyme N6-(dihydrolipoyl)lysine <=> CoA + [Dihydrolipoyllysine-residue succinyltransferase] S-succinyldihydrolipoyllysine (R02570, EC 2.3.1.61). Catalysed by 2-oxoglutarate dehydrogenase E2 component (dihydrolipoamide succinyltransferase): odhB (E0Z06_08325).
(6) Enzyme N6-(dihydrolipoyl)lysine <=> Enzyme N6-(lipoyl)lysine. Enzyme N6-(dihydrolipoyl)lysine + NAD+ <=> Enzyme N6-(lipoyl)lysine + NADH + H+ (R07618, EC 1.8.1.4). Catalysed by dihydrolipoyl dehydrogenase: lpdA (E0Z06_02705).
(7) Succinyl-CoA <=> Succinate. ATP + Succinate + CoA <=> ADP + Orthophosphate + Succinyl-CoA (R00405, EC 6.2.1.5). Catalysed by succinyl-CoA synthetase alpha subunit: sucD (E0Z06_08315); succinyl-CoA synthetase beta subunit: E0Z06_08320. Alternatively: Succinyl-CoA + Acetate <=> Acetyl-CoA + Succinate (R10343, EC 2.8.3.18). Catalysed by succinyl-CoA:acetate CoA-transferase: E0Z06_12315.
(8) Succinate <=> Fumarate. Quinone + Succinate <=> Hydroquinone + Fumarate (R02164, EC 1.3.5.1). Catalysed by succinate dehydrogenase flavoprotein subunit: E0Z06_08340; succinate dehydrogenase iron-sulfur subunit: E0Z06_08335; succinate dehydrogenase cytochrome b subunit: sdhC (E0Z06_08350); succinate dehydrogenase membrane anchor subunit: sdhD (E0Z06_08345).
(9) Fumarate <=> (S)-Malate. (S)-Malate <=> Fumarate + H2O (R01082, EC 4.2.1.2). Catalysed by fumarate hydratase, class I: E0Z06_06430; fumarate hydratase, class II: E0Z06_01400.
(10) (S)-Malate <=> Oxaloacetate. (S)-Malate + NAD+ <=> Oxaloacetate + NADH + H+ (R00342, EC 1.1.1.37). Catalysed by malate dehydrogenase: E0Z06_01600.

## Pyruvate oxidation, pyruvate => acetyl-CoA (module M00307, complete in this genome)
(1) Pyruvate + Thiamin diphosphate => 2-(alpha-Hydroxyethyl)thiamine diphosphate. Pyruvate + Thiamin diphosphate <=> 2-(alpha-Hydroxyethyl)thiamine diphosphate + CO2 (R00014, EC 1.2.4.1). Catalysed by pyruvate dehydrogenase E1 component: aceE (E0Z06_02695).
(2) 2-(alpha-Hydroxyethyl)thiamine diphosphate + Enzyme N6-(lipoyl)lysine <=> [Dihydrolipoyllysine-residue acetyltransferase] S-acetyldihydrolipoyllysine + Thiamin diphosphate (R03270, EC 1.2.4.1). Catalysed by pyruvate dehydrogenase E1 component: aceE.
(3) [Dihydrolipoyllysine-residue acetyltransferase] S-acetyldihydrolipoyllysine <=> Acetyl-CoA + Enzyme N6-(dihydrolipoyl)lysine. Acetyl-CoA + Enzyme N6-(dihydrolipoyl)lysine <=> CoA + [Dihydrolipoyllysine-residue acetyltransferase] S-acetyldihydrolipoyllysine (R02569, EC 2.3.1.12). Catalysed by pyruvate dehydrogenase E2 component (dihydrolipoyllysine-residue acetyltransferase): E0Z06_02700.
* Alternative to steps 1-3: Pyruvate => Acetyl-CoA. Pyruvate + CoA + NAD+ <=> Acetyl-CoA + CO2 + NADH + H+ (R00209, EC 1.2.1.104). Catalysed by pyruvate dehydrogenase E1 component: aceE; dihydrolipoyl dehydrogenase: lpdA; pyruvate dehydrogenase E2 component (dihydrolipoyllysine-residue acetyltransferase): E0Z06_02700.
(4) Enzyme N6-(dihydrolipoyl)lysine <=> Enzyme N6-(lipoyl)lysine. Reaction R07618 (lpdA), as in step 6 of module M00009.

## Further reactions
* Oxaloacetate => Phosphoenolpyruvate. ATP + Oxaloacetate <=> ADP + Phosphoenolpyruvate + CO2 (R00341, EC 4.1.1.49). Catalysed by phosphoenolpyruvate carboxykinase (ATP): pckA (E0Z06_14410).

## Modules complete in this genome
* Citrate cycle, first carbon oxidation, oxaloacetate => 2-oxoglutarate (M00010)
* Citrate cycle, second carbon oxidation, 2-oxoglutarate => oxaloacetate (M00011)
* Gluconeogenesis, oxaloacetate => fructose-6P (M00003)
* Citrate cycle (TCA cycle, Krebs cycle) (M00009)
* Pyruvate oxidation, pyruvate => acetyl-CoA (M00307)
* Methylcitrate cycle (M00982)
